Pathway: Selenocompound metabolism - Tenacibaculum tangerinum
KEGG pathway ttg00450
Organism: Tenacibaculum tangerinum (Prokaryotes > Bacteria > Bacteroidota > Tenacibaculum)
The steps and any description are KEGG's general ones. This genome's genes are matched to them by orthology.
Only part of this genome's gene assignments is listed here.
Class: Metabolism > Metabolism of other amino acids

Reactions
L-Selenocysteine => L-Alanine + Hydrogen selenide. L-Selenocysteine + Reduced acceptor <=> Hydrogen selenide + L-Alanine + Acceptor (R03599, EC 4.4.1.16). Catalysed by cysteine desulfurase / selenocysteine lyase: P8625_12060.
Selenate => Adenylyl selenate. ATP + Selenate <=> Diphosphate + Adenylyl selenate (R04929, EC 2.7.7.4). Catalysed by sulfate adenylyltransferase subunit 1: P8625_00505; sulfate adenylyltransferase subunit 2: cysD (P8625_00500).
L-Selenocystathionine => Selenohomocysteine. L-Selenocystathionine + H2O <=> Selenohomocysteine + Ammonia + Pyruvate (R04941, EC 4.4.1.13). Catalysed by cysteine-S-conjugate beta-lyase: P8625_10265, P8625_15750.
Selenohomocysteine => L-Selenomethionine. Selenohomocysteine + 5-Methyltetrahydropteroyltri-L-glutamate <=> L-Selenomethionine + Tetrahydropteroyltri-L-glutamate (R09365, EC 2.1.1.13). Catalysed by 5-methyltetrahydrofolate--homocysteine methyltransferase: metH (P8625_03975), P8625_03985.
L-Selenomethionine => Methaneselenol. L-Selenomethionine + H2O <=> Methaneselenol + Ammonia + 2-Oxobutanoate (R04770, EC 4.4.1.11). Catalysed by methionine-gamma-lyase: P8625_08065.
L-Selenomethionine => Selenomethionyl-tRNA(Met). ATP + L-Selenomethionine + tRNA(Met) <=> AMP + Diphosphate + Selenomethionyl-tRNA(Met) (R04773, EC 6.1.1.10). Catalysed by methionyl-tRNA synthetase: metG (P8625_12600).
Selenite => Hydrogen selenide. Hydrogen selenide + 3 NADP+ + 3 H2O <=> Selenite + 3 NADPH + 5 H+ (R03596, EC 1.8.1.9). Catalysed by thioredoxin reductase (NADPH): P8625_00525, trxB (P8625_07225), P8625_10745.
Methylselenic acid => Methaneselenol. 2 NADPH + 2 H+ + Methylselenic acid <=> 2 NADP+ + 2 H2O + Methaneselenol (R09372, EC 1.8.1.9). Catalysed by thioredoxin reductase (NADPH): P8625_00525, trxB, P8625_10745.
